CTP biosynthesis via de novo pathway in Amycolatopsis sulphurea

Class: Pyrimidine metabolism. Proteins placed by automatic annotation (unreviewed entries).

Sub-pathway: UDP from UMP (UMPK route)
Step 1 of 1: UMP kinase (EC 2.7.4.22). Genes: pyrH (ATK36_1659, A0A2A9F5J4)
  UMP + ATP = UDP + ADP [RHEA:24400]

Sub-pathway: CTP from UDP
Step 2 of 2: CTP synthase (glutamine hydrolyzing) (EC 6.3.4.2). Genes: pyrG (ATK36_6106, A0A2A9FK69)
  UTP + L-glutamine + ATP + H2O = CTP + L-glutamate + ADP + phosphate + 2 H(+) [RHEA:26426]
  L-glutamine + H2O = L-glutamate + NH4(+) [RHEA:15889]
  UTP + NH4(+) + ATP = CTP + ADP + phosphate + 2 H(+) [RHEA:16597]
